Tetrahydrobiopterin biosynthesis in Sipha flava

Class: Cofactor biosynthesis. Proteins placed by automatic annotation (unreviewed entries).

Other members. Genes: LOC112693592 (A0A8B8GN69)
